Oxidative phosphorylation in Rothia dentocariosa

Class: Energy metabolism. Proteins placed by automatic annotation (unreviewed entries).

Member: cytochrome-c oxidase (EC 7.1.1.9). Genes: ctaD (CRM92_01550, A0A2A8D6Y1)
  4 Fe(II)-[cytochrome c] + O2 + 8 H(+)(in) = 4 Fe(III)-[cytochrome c] + 2 H2O + 4 H(+)(out) [RHEA:11436]
